L-isoleucine biosynthesis in Chitinibacter bivalviorum

Class: Amino-acid biosynthesis. Proteins placed by automatic annotation (unreviewed entries).

Sub-pathway: 2-oxobutanoate from L-threonine
Step 1 of 1: threonine ammonia-lyase (EC 4.3.1.19). Genes: ilvA (HQ393_16265, A0A7H9BM22)
  L-threonine = 2-oxobutanoate + NH4(+) [RHEA:22108]

Sub-pathway: L-isoleucine from 2-oxobutanoate
Step 1 of 4: acetolactate synthase (EC 2.2.1.6). Genes: ilvN (HQ393_16595, A0A7H9BM87), ilvB (HQ393_16600, A0A7H9BNC2)
  2 pyruvate + H(+) = (2S)-2-acetolactate + CO2 [RHEA:25249]
Step 2 of 4: ketol-acid reductoisomerase (NADP(+)) (EC 1.1.1.86); ketol-acid reductoisomerase [NAD(P)(+)] (EC 1.1.1.383). Genes: ilvC (HQ393_16590, A0A7H9BP24)
  (2R)-2,3-dihydroxy-3-methylbutanoate + NADP(+) = (2S)-2-acetolactate + NADPH + H(+) [RHEA:22068]
  (2R,3R)-2,3-dihydroxy-3-methylpentanoate + NADP(+) = (S)-2-ethyl-2-hydroxy-3-oxobutanoate + NADPH + H(+) [RHEA:13493]
Step 3 of 4: dihydroxy-acid dehydratase (EC 4.2.1.9). Genes: ilvD (HQ393_11040, A0A7H9BMX5)
  (2R)-2,3-dihydroxy-3-methylbutanoate = 3-methyl-2-oxobutanoate + H2O [RHEA:24809]
  (2R,3R)-2,3-dihydroxy-3-methylpentanoate = (S)-3-methyl-2-oxopentanoate + H2O [RHEA:27694]
Step 4 of 4: branched-chain-amino-acid transaminase (EC 2.6.1.42). Genes: ilvE (HQ393_09645, A0A7H9BKE4)
  L-leucine + 2-oxoglutarate = 4-methyl-2-oxopentanoate + L-glutamate [RHEA:18321]
  L-valine + 2-oxoglutarate = 3-methyl-2-oxobutanoate + L-glutamate [RHEA:24813]
  L-isoleucine + 2-oxoglutarate = (S)-3-methyl-2-oxopentanoate + L-glutamate [RHEA:24801]
